# Sulfur metabolism - Pyrococcus furiosus DSM 3638
KEGG pathway pfu00920
Organism: Pyrococcus furiosus DSM 3638 (Prokaryotes > Archaea > Methanobacteriota > Pyrococcus)
Derived from the reference map by orthology, which does not show that the pathway is active here.
Class: Metabolism > Energy metabolism

Sulfur is an essential element for life and the metabolism of organic sulfur compounds plays an important role in the global sulfur cycle. Sulfur occurs in various oxidation states ranging from +6 in sulfate to -2 in sulfide (H2S). Sulfate reduction can occur in both an energy consuming assimilatory pathway and an energy producing dissimilatory pathway. The assimilatory pathway, which is found in a wide range of organisms, produces reduced sulfur compounds for the biosynthesis of S-containing amino acids and does not lead to direct excretion of sulfide. In the dissimilatory pathway, which is restricted to obligatory anaerobic bacterial and archaeal lineages, sulfate (or sulfur) is the terminal electron acceptor of the respiratory chain producing large quantities of inorganic sulfide. Both pathways start from the activation of sulfate by reaction with ATP to form adenylyl sulfate (APS). In the assimilatory pathway APS is converted to 3'-phosphoadenylyl sulfate (PAPS) and then reduced to sulfite, and sulfite is further reduced to sulfide by the assimilatory sulfite reductase. In the dissimilatory pathway APS is directly reduced to sulfite, and sulfite is further reduced to sulfide by the dissimilatory sulfite reductase. The capacity for oxidation of sulfur is quite widespread among bacteria and archaea, comprising phototrophs and chemolithoautotrophs. The SOX (sulfur-oxidation) system is a well-known sulfur oxidation pathway and is found in both photosynthetic and non-photosynthetic sulfur-oxidizing bacteria. Green sulfur bacteria and purple sulfur bacteria carry out anoxygenic photosynthesis with reduced sulfur compounds such as sulfide and elemental sulfur, as well as thiosulfate (in some species with the SOX system), as the electron donor for photoautotrophic growth. In some chemolithoautotrophic sulfur oxidizers (such as Thiobacillus denitrificans), it has been suggested that dissimilatory sulfur reduction enzymes operate in the reverse direction, forming a sulfur oxidation pathway from sulfite to APS and then to sulfate.

Reactions:
- Sulfate <=> Adenylyl sulfate. ATP + Sulfate <=> Diphosphate + Adenylyl sulfate (R00529, EC 2.7.7.4). Catalysed by sulfate adenylyltransferase: PF1220, PF1221.
- 3'-Phosphoadenylyl sulfate => Sulfite. Thioredoxin + 3'-Phosphoadenylyl sulfate <=> Thioredoxin disulfide + Sulfite + Adenosine 3',5'-bisphosphate (R02021, EC 1.8.4.8). Catalysed by phosphoadenosine phosphosulfate reductase: PF1952.
- O-Succinyl-L-homoserine + Hydrogen sulfide => Succinate + L-Homocysteine. O-Succinyl-L-homoserine + Hydrogen sulfide <=> L-Homocysteine + Succinate (R01288, EC 2.5.1.48). Catalysed by cystathionine gamma-synthase: PF1266.
- Polysulfide => Polysulfide + Hydrogen sulfide. Hydrogen + Polysulfide(n) <=> Hydrogen sulfide + Polysulfide(n-1) (R10390, EC 1.12.98.4). Catalysed by sulfhydrogenase subunit alpha: PF0894, PF1332; sulfhydrogenase subunit delta: PF0893, PF1331; sulfhydrogenase subunit gamma (sulfur reductase): PF0892, PF1330; sulfhydrogenase subunit beta (sulfur reductase): PF0891, PF1329.
- Sulfur => Hydrogen sulfide. Hydrogen sulfide + NAD+ <=> Sulfur + NADH + H+ (R10419, EC 1.8.1.18). Catalysed by CoA-dependent NAD(P)H sulfur oxidoreductase: PF1186.
- Sulfur => Hydrogen sulfide. Hydrogen sulfide + NADP+ <=> Sulfur + NADPH + H+ (R10438, EC 1.8.1.18). Catalysed by CoA-dependent NAD(P)H sulfur oxidoreductase: PF1186.

Modules complete in this genome:
- Sulfur reduction, sulfur => sulfide (M00986)
